Pathway: Peptidoglycan biosynthesis - Solobacterium moorei
KEGG pathway smoe00550
Organism: Solobacterium moorei (Prokaryotes > Bacteria > other Bacillota > Solobacterium)
The steps and any description are KEGG's general ones. This genome's genes are matched to them by orthology.
Class: Metabolism > Glycan biosynthesis and metabolism

[Reactions]
  UDP-N-acetyl-alpha-D-glucosamine => UDP-N-acetyl-3-(1-carboxyvinyl)-D-glucosamine. Phosphoenolpyruvate + UDP-N-acetyl-alpha-D-glucosamine <=> UDP-N-acetyl-3-(1-carboxyvinyl)-D-glucosamine + Orthophosphate (R00660, EC 2.5.1.7). Catalysed by UDP-N-acetylglucosamine 1-carboxyvinyltransferase: murA (RGT18_01620).
  UDP-N-acetyl-3-(1-carboxyvinyl)-D-glucosamine => UDP-N-acetylmuramate. UDP-N-acetylmuramate + NAD+ <=> UDP-N-acetyl-3-(1-carboxyvinyl)-D-glucosamine + NADH + H+ (R03191, EC 1.3.1.98). Catalysed by UDP-N-acetylmuramate dehydrogenase: murB (RGT18_12440).
  UDP-N-acetylmuramate => UDP-N-acetylmuramoyl-L-alanine. ATP + UDP-N-acetylmuramate + L-Alanine <=> ADP + Orthophosphate + UDP-N-acetylmuramoyl-L-alanine (R03193, EC 6.3.2.8). Catalysed by UDP-N-acetylmuramate--alanine ligase: murC (RGT18_11510).
  UDP-N-acetylmuramoyl-L-alanine => UDP-N-acetylmuramoyl-L-alanyl-D-glutamate. ATP + UDP-N-acetylmuramoyl-L-alanine + D-Glutamate <=> ADP + Orthophosphate + UDP-N-acetylmuramoyl-L-alanyl-D-glutamate (R02783, EC 6.3.2.9). Catalysed by UDP-N-acetylmuramoylalanine--D-glutamate ligase: murD (RGT18_14720).
  UDP-N-acetylmuramoyl-L-alanyl-D-glutamate => UDP-N-acetylmuramoyl-L-alanyl-gamma-D-glutamyl-L-lysine. ATP + UDP-N-acetylmuramoyl-L-alanyl-D-glutamate + L-Lysine <=> ADP + Orthophosphate + UDP-N-acetylmuramoyl-L-alanyl-gamma-D-glutamyl-L-lysine (R02786, EC 6.3.2.7). Catalysed by UDP-N-acetylmuramoyl-L-alanyl-D-glutamate-L-lysine ligase: RGT18_02270.
  UDP-N-acetylmuramoyl-L-alanyl-gamma-D-glutamyl-L-lysine + D-Alanyl-D-alanine => UDPMurNAc(oyl-L-Ala-D-gamma-Glu-L-Lys-D-Ala-D-Ala). ATP + UDP-N-acetylmuramoyl-L-alanyl-gamma-D-glutamyl-L-lysine + D-Alanyl-D-alanine <=> ADP + Orthophosphate + UDPMurNAc(oyl-L-Ala-D-gamma-Glu-L-Lys-D-Ala-D-Ala) (R04573, EC 6.3.2.10). Catalysed by UDP-N-acetylmuramoyl-tripeptide--D-alanyl-D-alanine ligase: RGT18_03890.
  UDPMurNAc(oyl-L-Ala-D-gamma-Glu-L-Lys-D-Ala-D-Ala) + di-trans,poly-cis-Undecaprenyl phosphate => MurAc(oyl-L-Ala-D-gamma-Glu-L-Lys-D-Ala-D-Ala)-diphospho-undecaprenol. UDPMurNAc(oyl-L-Ala-D-gamma-Glu-L-Lys-D-Ala-D-Ala) + di-trans,poly-cis-Undecaprenyl phosphate <=> UMP + MurAc(oyl-L-Ala-D-gamma-Glu-L-Lys-D-Ala-D-Ala)-diphospho-undecaprenol (R05629, EC 2.7.8.13). Catalysed by phospho-N-acetylmuramoyl-pentapeptide-transferase: mraY (RGT18_14760).
  MurAc(oyl-L-Ala-D-gamma-Glu-L-Lys-D-Ala-D-Ala)-diphospho-undecaprenol => Undecaprenyl-diphospho-N-acetylmuramoyl-(N-acetylglucosamine)-L-alanyl-gamma-D-glutamyl-L-lysyl-D-alanyl-D-alanine. MurAc(oyl-L-Ala-D-gamma-Glu-L-Lys-D-Ala-D-Ala)-diphospho-undecaprenol + UDP-N-acetyl-alpha-D-glucosamine <=> Undecaprenyl-diphospho-N-acetylmuramoyl-(N-acetylglucosamine)-L-alanyl-gamma-D-glutamyl-L-lysyl-D-alanyl-D-alanine + UDP (R05662, EC 2.4.1.227). Catalysed by UDP-N-acetylglucosamine--N-acetylmuramyl-(pentapeptide) pyrophosphoryl-undecaprenol N-acetylglucosamine transferase: murG (RGT18_12430).
  Undecaprenyl-diphospho-N-acetylmuramoyl-(N-acetylglucosamine)-L-alanyl-gamma-D-glutamyl-L-lysyl-D-alanyl-D-alanine => Undecaprenyl-diphospho-N-acetylmuramoyl-(N-acetylglucosamine)-L-alanyl-D-isoglutaminyl-L-lysyl-D-alanyl-D-alanine. ATP + Undecaprenyl-diphospho-N-acetylmuramoyl-(N-acetylglucosamine)-L-alanyl-gamma-D-glutamyl-L-lysyl-D-alanyl-D-alanine + Ammonia <=> ADP + Orthophosphate + Undecaprenyl-diphospho-N-acetylmuramoyl-(N-acetylglucosamine)-L-alanyl-D-isoglutaminyl-L-lysyl-D-alanyl-D-alanine (R05030, EC 6.3.5.13). Catalysed by lipid II isoglutaminyl synthase (glutamine-hydrolysing): RGT18_14210; lipid II isoglutaminyl synthase (glutamine-hydrolysing): RGT18_14220.
  UDP-N-acetylmuramoyl-L-alanyl-D-glutamate => UDP-N-acetylmuramoyl-L-alanyl-gamma-D-glutamyl-meso-2,6-diaminopimelate. ATP + UDP-N-acetylmuramoyl-L-alanyl-D-glutamate + meso-2,6-Diaminoheptanedioate <=> ADP + Orthophosphate + UDP-N-acetylmuramoyl-L-alanyl-gamma-D-glutamyl-meso-2,6-diaminopimelate (R02788, EC 6.3.2.13). Catalysed by UDP-N-acetylmuramoyl-L-alanyl-D-glutamate--2,6-diaminopimelate ligase: RGT18_11220.
  UDP-N-acetylmuramoyl-L-alanyl-gamma-D-glutamyl-meso-2,6-diaminopimelate + D-Alanyl-D-alanine => UDP-N-acetylmuramoyl-L-alanyl-D-glutamyl-6-carboxy-L-lysyl-D-alanyl-D-alanine. ATP + UDP-N-acetylmuramoyl-L-alanyl-gamma-D-glutamyl-meso-2,6-diaminopimelate + D-Alanyl-D-alanine <=> ADP + Orthophosphate + UDP-N-acetylmuramoyl-L-alanyl-D-glutamyl-6-carboxy-L-lysyl-D-alanyl-D-alanine (R04617, EC 6.3.2.10). Catalysed by UDP-N-acetylmuramoyl-tripeptide--D-alanyl-D-alanine ligase: RGT18_03890.
  UDP-N-acetylmuramoyl-L-alanyl-D-glutamyl-6-carboxy-L-lysyl-D-alanyl-D-alanine + di-trans,poly-cis-Undecaprenyl phosphate => Undecaprenyl-diphospho-N-acetylmuramoyl-L-alanyl-D-glutamyl-meso-2,6-diaminopimeloyl-D-alanyl-D-alanine. UDP-N-acetylmuramoyl-L-alanyl-D-glutamyl-6-carboxy-L-lysyl-D-alanyl-D-alanine + di-trans,poly-cis-Undecaprenyl phosphate <=> UMP + Undecaprenyl-diphospho-N-acetylmuramoyl-L-alanyl-D-glutamyl-meso-2,6-diaminopimeloyl-D-alanyl-D-alanine (R05630, EC 2.7.8.13). Catalysed by phospho-N-acetylmuramoyl-pentapeptide-transferase: mraY.
  Undecaprenyl-diphospho-N-acetylmuramoyl-L-alanyl-D-glutamyl-meso-2,6-diaminopimeloyl-D-alanyl-D-alanine => Undecaprenyl-diphospho-N-acetylmuramoyl-(N-acetylglucosamine)-L-alanyl-D-glutamyl-meso-2,6-diaminopimeloyl-D-alanyl-D-alanine. Undecaprenyl-diphospho-N-acetylmuramoyl-L-alanyl-D-glutamyl-meso-2,6-diaminopimeloyl-D-alanyl-D-alanine + UDP-N-acetyl-alpha-D-glucosamine <=> Undecaprenyl-diphospho-N-acetylmuramoyl-(N-acetylglucosamine)-L-alanyl-D-glutamyl-meso-2,6-diaminopimeloyl-D-alanyl-D-alanine + UDP (R05032, EC 2.4.1.227). Catalysed by UDP-N-acetylglucosamine--N-acetylmuramyl-(pentapeptide) pyrophosphoryl-undecaprenol N-acetylglucosamine transferase: murG.
  UDP-N-acetyl-3-(1-carboxyvinyl)-D-glucosamine => UDP-N-acetylmuramate. UDP-N-acetylmuramate + NADP+ <=> UDP-N-acetyl-3-(1-carboxyvinyl)-D-glucosamine + NADPH + H+ (R03192, EC 1.3.1.98). Catalysed by UDP-N-acetylmuramate dehydrogenase: murB.
  D-Alanine <=> D-Alanyl-D-alanine. ATP + 2 D-Alanine <=> ADP + Orthophosphate + D-Alanyl-D-alanine (R01150, EC 6.3.2.4). Catalysed by D-alanine-D-alanine ligase: RGT18_21420.
  di-trans,poly-cis-Undecaprenol => di-trans,poly-cis-Undecaprenyl phosphate. ATP + di-trans,poly-cis-Undecaprenol <=> ADP + di-trans,poly-cis-Undecaprenyl phosphate (R05626, EC 2.7.1.66). Catalysed by undecaprenol kinase: RGT18_11290.
  trans,trans-Farnesyl diphosphate => di-trans,poly-cis-Undecaprenyl diphosphate. trans,trans-Farnesyl diphosphate + 8 Isopentenyl diphosphate <=> di-trans,poly-cis-Undecaprenyl diphosphate + 8 Diphosphate (R06447, EC 2.5.1.31). Catalysed by undecaprenyl diphosphate synthase: RGT18_17190.
  di-trans,poly-cis-Undecaprenyl diphosphate => di-trans,poly-cis-Undecaprenyl phosphate. di-trans,poly-cis-Undecaprenyl diphosphate + H2O <=> di-trans,poly-cis-Undecaprenyl phosphate + Orthophosphate (R05627, EC 3.6.1.27). Catalysed by undecaprenyl-diphosphatase: RGT18_03360; undecaprenyl-diphosphatase: RGT18_11670.

[Other genes on the map]
  RGT18_11870: PBP1A family penicillin-binding protein [K05366; EC 2.4.99.28, 3.4.16.4]
  RGT18_18460: hypothetical protein [K05366; EC 2.4.99.28, 3.4.16.4]
  pbpB (RGT18_14770): penicillin-binding protein 2B [K08724]
  RGT18_10250: penicillin-binding transpeptidase domain-containing protein [K05364]
  RGT18_03250: hypothetical protein [K07258; EC 3.4.16.4]
  RGT18_01390: hypothetical protein [K07260; EC 3.4.17.14]
  RGT18_06000: hypothetical protein [K07260; EC 3.4.17.14]
  RGT18_25720: D-Ala-D-Ala carboxypeptidase VanY [K07260; EC 3.4.17.14]
  RGT18_25890: hypothetical protein [K07260; EC 3.4.17.14]
